Protein homeostasis > ubiquitin-proteasome system > ubiquitin-fold protein deconjugation > RUB deconjugation > deneddylase activities > hydrolase (UCH3)
Solanum lycopersicum, MapMan bin assignment (MapMan store resource 539)

Identifier: 19.2.3.3.2.2
Parent bin: Protein homeostasis > ubiquitin-proteasome system > ubiquitin-fold protein deconjugation > RUB deconjugation > deneddylase activities

Genes assigned to this bin (2):
- LOC101249374 (ubiquitin carboxyl-terminal hydrolase 3)
- LOC101268896 (ubiquitin carboxyl-terminal hydrolase 3-like)
